Pseudomonas sp. CBS
===================

Carbohydrate-active enzymes of this genome, by CAZy family (locus or protein name [GenBank protein]).
Taxonomy ID: 2971912
Lineage: cellular organisms; Bacteria; Pseudomonadati; Pseudomonadota; Gammaproteobacteria; Pseudomonadales; Pseudomonadaceae; Pseudomonas; unclassified Pseudomonas
Glycoside Hydrolases (GH) in 42 proteins; GlycosylTransferases (GT) in 38 proteins; Polysaccharide Lyases (PL) in 4 proteins; Carbohydrate Esterases (CE) in 4 proteins; Auxiliary Activitys (AA) in 1 proteins; Carbohydrate-Binding Modules (CBM) in 7 proteins

GH3 (4): NVB75_28680 (NagZ) [UVH50486.1]; NVB75_26900 (BglX) [UVH50152.1]; NVB75_31255 [UVH50962.1]; NVB75_09450 (BglX) [UVH53054.1]
GH8 (1): NVB75_13490 [UVH53792.1]
GH13 (5): NVB75_25740 (TreC) [UVH49937.1]; NVB75_05350 [UVH52279.1]; NVB75_03940 (TreS) [UVH52016.1]; NVB75_05345 (TreS) [UVH52278.1]; NVB75_05295 [UVH52269.1]
GH15 (1): NVB75_09465 [UVH53056.1]
GH17 (1): NVB75_10635 [UVH53268.1]
GH17+GT2 (1): NVB75_26190 [UVH50021.1]
GH19 (3): NVB75_04965 [UVH52209.1]; NVB75_13655 [UVH53822.1]; NVB75_01725 [UVH51626.1]
GH23 (4): NVB75_29240 [UVH50594.1]; NVB75_25770 (MltF) [UVH49941.1]; NVB75_28295 [UVH50413.1]; NVB75_28615 [UVH50473.1]
GH23+CBM50+CBM50 (1): NVB75_05510 [UVH52308.1]
GH33 (2): NVB75_25425 [UVH49880.1]; NVB75_03060 [UVH51858.1]
GH39 (1): NVB75_09580 [UVH53078.1]
GH50 (1): NVB75_26570 [UVH50092.1]
GH73 (1): NVB75_11160 (FlgJ) [UVH53364.1]
GH77 (1): NVB75_05290 (MalQ) [UVH52268.1]
GH102 (1): NVB75_17800 [UVH48459.1]
GH103 (2): NVB75_16235 (MltB) [UVH54294.1]; NVB75_16195 [UVH54288.1]
GH186 (2): NVB75_21975 [UVH54511.1]; NVB75_25980 [UVH49981.1]
GHnc (6): NVB75_21225 [UVH49099.1]; NVB75_07115 [UVH52613.1]; NVB75_06480 [UVH52494.1]; NVB75_03270 [UVH54379.1]; NVB75_11540 (MltG) [UVH53437.1]; NVB75_16230 [UVH54293.1]
GT1 (1): NVB75_06165 (fragment) [UVH52434.1]
GT2 (8): NVB75_20910 (PgaC) [UVH49041.1]; NVB75_29100 [UVH50568.1]; NVB75_22265 [UVH49286.1]; NVB75_22520 [UVH49334.1]; NVB75_04105 (ArnC) [UVH52048.1]; NVB75_05325 [UVH52275.1]; NVB75_14515 (Alg8) [UVH53981.1]; NVB75_09560 [UVH53074.1]
GT2+GT2+GTnc (1): NVB75_19920 [UVH48859.1]
GT4 (7): NVB75_24815 [UVH49761.1]; NVB75_25025 [UVH49803.1]; NVB75_22515 [UVH49333.1]; NVB75_22460 [UVH49322.1]; NVB75_09585 [UVH53079.1]; NVB75_09575 [UVH53077.1]; NVB75_09590 [UVH53080.1]
GT5 (1): NVB75_05280 (GlgA) [UVH52266.1]
GT9 (2): NVB75_22450 (WaaF) [UVH49320.1]; NVB75_22455 (WaaC) [UVH49321.1]
GT19 (1): NVB75_26310 (LpxB) [UVH50043.1]
GT28 (1): NVB75_14725 (MurG) [UVH54020.1]
GT30 (1): NVB75_22565 (WaaA) [UVH49343.1]
GT35 (1): NVB75_21860 [UVH49210.1]
GT51 (4): NVB75_22140 [UVH49262.1]; NVB75_18115 (MtgA) [UVH48518.1]; NVB75_24120 (MrcB) [UVH49635.1]; NVB75_19900 (PbpC) [UVH48855.1]
GT83 (2): NVB75_31605 (ArnT) [UVH51027.1]; NVB75_04120 (ArnT) [UVH52051.1]
GT104 (1): NVB75_29360 (EarP) [UVH50618.1]
GT119 (2): NVB75_16240 (RodA) [UVH54471.1]; NVB75_14730 (FtsW) [UVH54460.1]
GT121 (1): NVB75_22525 [UVH49335.1]
GTnc (2): NVB75_06170 (fragment) [UVH52435.1]; NVB75_01185 [UVH51521.1]
PL1 (1): NVB75_03090 [UVH51864.1]
PL5 (1): NVB75_14545 [UVH53985.1]
PL7 (1): NVB75_17725 [UVH48444.1]
PL14 (1): NVB75_06180 [UVH52437.1]
CE4 (1): NVB75_29635 (PuuE) [UVH50672.1]
CE4+GH153 (1): NVB75_20905 (PgaB) [UVH49040.1]
CE9 (1): NVB75_25805 (NagA) [UVH49947.1]
CE11 (1): NVB75_14695 (LpxC) [UVH54014.1]
AA10 (1): NVB75_01035 [UVH51491.1]
CBM48+GH13 (3): NVB75_05340 (GlgB) [UVH52277.1]; NVB75_05305 (GlgX) [UVH52271.1]; NVB75_05285 (TreZ) [UVH52267.1]
CBM50 (3): NVB75_21465 (LysM) [UVH49139.1]; NVB75_22705 [UVH49369.1]; NVB75_26400 [UVH54534.1]